Organism: Hirundo rustica rustica. Proteins placed by automatic annotation (unreviewed entries).

Sub-pathway: D-glyceraldehyde 3-phosphate and beta-D-fructose 6-phosphate from D-ribose 5-phosphate and D-xylulose 5-phosphate (non-oxidative stage)
Step 2 of 3: transaldolase (EC 2.2.1.2). Genes: DUI87_25510 (A0A3M0JAS6)
  D-sedoheptulose 7-phosphate + D-glyceraldehyde 3-phosphate = D-erythrose 4-phosphate + beta-D-fructose 6-phosphate [RHEA:17053]

Sub-pathway: D-ribulose 5-phosphate from D-glucose 6-phosphate (oxidative stage)
Step 3 of 3: phosphogluconate dehydrogenase (NADP(+)-dependent, decarboxylating) (EC 1.1.1.44). Genes: DUI87_31793 (A0A3M0IRU7)
  6-phospho-D-gluconate + NADP(+) = D-ribulose 5-phosphate + CO2 + NADPH [RHEA:10116]

Not placed at a step:
Other members. Genes: DUI87_31805 (A0A3M0JAA2), DUI87_09573 (A0A3M0L5C7)

Pathway: pentose phosphate pathway (carbohydrate degradation) in Hirundo rustica rustica.
